MapMan bin: Multi-process regulation > Programmed Cell Death (PCD) system > CPR5-CKI signalling pathway
Species: Elaeis guineensis
Database: MapMan bin assignment (PLAZA 5.0)
Identifier: 27.2.9
Parent bin: Multi-process regulation > Programmed Cell Death (PCD) system
Child terms with annotated genes: Multi-process regulation > Programmed Cell Death (PCD) system > CPR5-CKI signalling pathway > regulatory nucleoporin (CPR5) (2)

Multi-process regulation > Programmed Cell Death (PCD) system > CPR5-CKI signalling pathway > regulatory nucleoporin (CPR5) (2):
- p5.00_sc00080_p0026
- p5.00_sc00004_p0040
